Organism: Hordeum vulgare subsp. vulgare
Source: BarleyCyc enzyme list, placed on PMN pathways by enzyme name (computationally predicted pathway/genome database)

Reactions in order:
1. benzyl alcohol + acetyl-CoA => benzyl acetate + coenzyme A (EC 2.3.1.224)
   no enzyme is linked to this step in the database
2. benzyl alcohol + benzoyl-CoA => benzyl benzoate + coenzyme A (EC 2.3.1.196)
   enzyme: benzoyl-CoA:benzyl alcohol benzoyltransferase, encoded by HORVU.MOREX.r3.2HG0116510, HORVU.MOREX.r3.5HG0497860, HORVU.MOREX.r3.5HG0497890, HORVU.MOREX.r3.5HG0505470, HORVU.MOREX.r3.4HG0408250, HORVU.MOREX.r3.7HG0655290, HORVU.MOREX.r3.7HG0655300, HORVU.MOREX.r3.4HG0409220, HORVU.MOREX.r3.6HG0541190, HORVU.MOREX.r3.1HG0075500, HORVU.MOREX.r3.4HG0414970, HORVU.MOREX.r3.7HG0714690, HORVU.MOREX.r3.7HG0714720, HORVU.MOREX.r3.1HG0048080, HORVU.MOREX.r3.1HG0048090, HORVU.MOREX.r3.2HG0180310, HORVU.MOREX.r3.1HG0061170, HORVU.MOREX.r3.2HG0096100, HORVU.MOREX.r3.2HG0096350, HORVU.MOREX.r3.2HG0204040, HORVU.MOREX.r3.7HG0725530
3. S-adenosyl-L-methionine + salicylate => methylsalicylate + S-adenosyl-L-homocysteine (EC 2.1.1.274)
   enzyme: salicylate 1-O-methyltransferase, encoded by HORVU.MOREX.r3.3HG0307860, HORVU.MOREX.r3.3HG0315990, HORVU.MOREX.r3.3HG0316060, HORVU.MOREX.r3.3HG0316100, HORVU.MOREX.r3.5HG0536420, HORVU.MOREX.r3.7HG0676000, HORVU.MOREX.r3.1HG0065790, HORVU.MOREX.r3.5HG0474510, HORVU.MOREX.r3.3HG0230810
4. S-adenosyl-L-methionine + benzoate => methyl benzoate + S-adenosyl-L-homocysteine (EC 2.1.1.273)
   enzyme: S-adenosyl-L-methionine:benzoic acid carboxymethyltransferase, encoded by HORVU.MOREX.r3.3HG0315990, HORVU.MOREX.r3.3HG0316060, HORVU.MOREX.r3.3HG0316100, HORVU.MOREX.r3.5HG0536420, HORVU.MOREX.r3.7HG0668320, HORVU.MOREX.r3.5HG0474510

Genes (31): HORVU.MOREX.r3.2HG0116510, HORVU.MOREX.r3.5HG0497860, HORVU.MOREX.r3.5HG0497890, HORVU.MOREX.r3.5HG0505470, HORVU.MOREX.r3.4HG0408250, HORVU.MOREX.r3.7HG0655290, HORVU.MOREX.r3.7HG0655300, HORVU.MOREX.r3.4HG0409220, HORVU.MOREX.r3.6HG0541190, HORVU.MOREX.r3.1HG0075500, HORVU.MOREX.r3.4HG0414970, HORVU.MOREX.r3.7HG0714690, HORVU.MOREX.r3.7HG0714720, HORVU.MOREX.r3.1HG0048080, HORVU.MOREX.r3.1HG0048090, HORVU.MOREX.r3.2HG0180310, HORVU.MOREX.r3.1HG0061170, HORVU.MOREX.r3.2HG0096100, HORVU.MOREX.r3.2HG0096350, HORVU.MOREX.r3.2HG0204040, HORVU.MOREX.r3.7HG0725530, HORVU.MOREX.r3.3HG0307860, HORVU.MOREX.r3.3HG0315990, HORVU.MOREX.r3.3HG0316060, HORVU.MOREX.r3.3HG0316100, HORVU.MOREX.r3.5HG0536420, HORVU.MOREX.r3.7HG0676000, HORVU.MOREX.r3.1HG0065790, HORVU.MOREX.r3.5HG0474510, HORVU.MOREX.r3.3HG0230810, HORVU.MOREX.r3.7HG0668320

The pathway described above is: volatile benzenoid biosynthesis I (ester formation)

Identifier: PWY-4203
Pathway class: Volatile Benzenoid Biosynthesis
Evidence in the reference record: author statement, experimental
References: PMID 15326281, 12732318, 9489012, 14617060, 12226525

Summary (from the reference record of this pathway):
General information: A broad variety of volatile ester compounds have been found to constitute components of complex cocktails in numerous plants emitted to serve in both reproductive and vegetative processes. More than 1.000 low-molecular-weight organic compounds have been identified to date [PMID 15326281], most of them components of floral scents. The flower volatiles function as pollinator attractants but may also be involved in defense mechanism, such as airborne signals to attract natural predators of herbivores [PMID 12732318], to directly repel herbivores or to activate defense-related genes in neighboring plants or healthy tissue in infected plants. Methylbenzoate, methylsalicylate, benzylbenzoate and benzylacetate are found and investigated in floral scents of Clarkia breweri and Arabidopsis thaliana. Together with cinnamoic esters, terpenoids, fatty acid derivatives, C5-branched compounds, and various nitrogen and sulfur containing compounds [PMID 15326281] benzenoid esters form the core of physiologically active volatiles in plants. Certain volatiles such as methylsalicylate and methyl jasmonate (jasmonic acid biosynthesis) are also thought to be involved in cell-to-cell signaling. Special information: The acetyl CoA:acetyl alcohol acetyltransferase (BEAT) catalyzes the formation of benzylacetate in Clarkia breweri which represents 20 to 40% of the total scent output of this plant. Two other major volatiles benzylbenzoate and methylsalicylate account for 5% each of the scent [PMID 9489012]. In Arabidopsis thaliana the emission of methylsalicylate and methylbenzoate has been observed as a response to biotic and abiotic stress. The enzyme(s) catalyzing those reactions SAMT (salicylic acid methyltransferase) and BAMT (benzoic acid methyltransferase) - together with the THeobromine synthase termed as SABATH family - represent a structural related group with no significant sequence similarity to other methyltransferases. The Arabidopsis thaliana gene AtBSMT1 and its ortholog in Arabidopsis lyrata (AlBSMT1) can use both substrates (salicylic acid, benzoic acid) but express different substrate affinities [PMID 14617060]. Benzoyl-coenzyme A (CoA):benzyl alcohol benzoyl transferase (BEBT) identified from Clarkia breweri catalyzes the formation of benzylbenzoate (a major volatile) with a broader substrate specificity towards other alcohols and acetyl CoAs. Interestingly, the most similar protein to BEBT found in Arabidopsis does not accept benzoyl CoA but catalyzes the formation of cis-3-hexen-1-yl acetate, another green-leaf volatile using acetyl CoA as substrate [PMID 12226525].
